Aromatic Compound degradation in Thermodesulfovibrio thiophilus DSM 17215
Subsystem of EMBL GEMs Thermodesulfovibrio thiophilus DSM 17215, a genome-scale metabolic model of Thermodesulfovibrio thiophilus DSM 17215. It holds 9 reactions.
The model file names no subsystems; reactions are grouped by the subsystem or pathway that their identifiers have in BiGG, VMH, KEGG or MetaCyc, so a group may be only a fragment of its pathway.

- ATP + CoA + 4 H+ + Benzoate -> AMP + Diphosphate + Benzoyl-CoA in the cytosol. Benzoate CoA ligase (EC 6.2.1.25), no gene assigned.
- CoA + 4 H+ + O-Succinylbenzoyl-CoA <-> Succinyl-CoA + Benzoyl-CoA in the cytosol. Benzoylsuccinyl-CoA thiolase, no gene assigned.
- Succinyl-CoA + Benzylsuccinate <-> Succinate + Benzylsuccinyl-CoA in the cytosol. Benzylsuccinate CoA-transferase (EC 2.8.3.15), no gene assigned.
- FADH2 + E-Phenylitaconyl-CoA -> FAD + Benzylsuccinyl-CoA in the cytosol. Benzylsuccinyl-CoA dehydrogenase, no gene assigned.
- Fumarate + Toluene <-> Benzylsuccinate in the cytosol. Benzylsuccinate synthase (EC 4.1.99.11), no gene assigned.
- P-Cresol [periplasm] <-> P-Cresol [extracellular space]. P-cresol transport vis diffusion (extra-organism to periplasm), no gene assigned.
- H2O + P-Cresol + 2 Periplasmic cytochromes c type oxidized -> 2 H+ + 4-Hydroxy-benzyl alcohol + 2 Periplasmic cytochromes c type - reduced in the periplasm. P-cresol methylhydroxylase (membrane bound, enzyme), no gene assigned.
- H2O + E-Phenylitaconyl-CoA <-> (Hydroxymethylphenyl)succinyl-CoA in the cytosol. Phenylitaconyl-CoA hydratase (EC 4.2.1.-), no gene assigned.
- NAD+ + (Hydroxymethylphenyl)succinyl-CoA <-> H+ + NADH + O-Succinylbenzoyl-CoA in the cytosol. 2-[hydroxy(phenyl)methyl]-succinyl-CoA dehydrogenase, no gene assigned.